Hydrogen sulfide biosynthesis in Deinococcus arboris

Class: Sulfur metabolism. Proteins placed by automatic annotation (unreviewed entries).

Sub-pathway: sulfite from sulfate
Step 1 of 3: sulfate adenylyltransferase (EC 2.7.7.4). Genes: sat (GO986_19625, A0A7C9I1V2)
  sulfate + ATP + H(+) = adenosine 5'-phosphosulfate + diphosphate [RHEA:18133]
Step 2 of 3: adenylyl-sulfate kinase (EC 2.7.1.25). Genes: cysC (GO986_19615, A0A7C9HTY3)
  adenosine 5'-phosphosulfate + ATP = 3'-phosphoadenylyl sulfate + ADP + H(+) [RHEA:24152]
